Protein modification > glycosylation > N-linked glycosylation > dolichol-phosphate biosynthesis > dolichol kinase (DOK)
Oryza brachyantha, MapMan bin assignment (PLAZA 5.0)

Identifier: 18.1.1.1.4
Parent bin: Protein modification > glycosylation > N-linked glycosylation > dolichol-phosphate biosynthesis

Genes assigned to this bin (1):
- OB02G13120
